syringetin biosynthesis

Organism: Zea mays CML333
Source: MaizeGDB_E2P2_CML333 E2P2 pathway table (computationally predicted pathway/genome database)

Reaction steps:
1. (+)-dihydrokaempferol + NADPH + dioxygen => (+)-taxifolin + NADP+ + H2O (EC 1.14.13.21; RXN-525)
   no enzyme is linked to this step in the database
2. (+)-taxifolin + dioxygen + NADPH + H+ => (+)-dihydromyricetin + NADP+ + H2O (EC 1.14.13; RXN-13718)
   no enzyme is linked to this step in the database
3. (+)-dihydromyricetin + 2-oxoglutarate + dioxygen => myricetin + succinate + CO2 + H2O (EC 1.14.20.6; RXN-8450)
   no enzyme is linked to this step in the database
4. S-adenosyl-L-methionine + myricetin => H+ + laricitrin + S-adenosyl-L-homocysteine (EC 2.1.1.267; RXN-8451)
   enzyme: flavonoid 3',5'-methyltransferase, encoded by Zm00026ab201440, Zm00026ab201450
5. S-adenosyl-L-methionine + laricitrin => syringetin + S-adenosyl-L-homocysteine + H+ (EC 2.1.1.267; RXN-8452)
   no enzyme is linked to this step in the database

Genes (2): Zm00026ab201440, Zm00026ab201450

Identifier: PWY-5391
Pathway class: Flavonol Biosynthesis
Linked pathways: (+)-dihydrokaempferol -> flavonol biosynthesis
Evidence in the reference record: computational

Summary (from the reference record of this pathway):
General background: The 3',5'-methylated flavonol syringetin and its precursor myricetin has been found throughout the plant kingdom (e.g. [PMID 1367884] [PMID 10856635] [PMID 14690384] [PMID 15806302] but as for many other flavonoids the glycosylated derivatives occur more frequently than their aglycons. The occurrence of laricitrin, the 3'-monomethylated derivative of myricetin and direct precursor for syringetin has been verified during metabolic profiling in plants [PMID 17002441]. That demonstrates the existence of that compound (and its glucosides) on its own, indicating that laricitrin is not merely a transient intermediate of the pathway as assumed earlier. The pharmaceutical importance for human health has been demonstrated for many flavonols (for example pinobanksin biosynthesis, kaempferol glycoside biosynthesis (Arabidopsis), rutin biosynthesis). Similar reports exist with regard to myricetin and its methylated derivatives. The therapeutic potential of these compounds are considerable, as antioxidants as well as their use as anti-inflammatory, antiartherosclerotic and antithrombotic agents that have been revealed in related animal research (reviewed by [PMID 9251891]). Moreover, myricetin was found to reduce the danger of skin cancer, indicating its usefulness as an anticarcinogen [PMID 3128399]. About the pathway: The enzymatic step(s) representing the entry towards the biosynthetic route of syringetin are catalyzed by enzymes that form the intermediate dihydromyricetin. That is the first flavonol bearing three hydroxyl groups on the flavonoid B-ring. Dihydromyricetin is the branch point flavonol that is central to both the formation of syringetin and the biosynthesis of corresponding anthocyanins such as delphinidin (see anthocyanin biosynthesis (delphinidin 3-O-glucoside)) and derivatives thereof (e.g. petunidin, hirsutin, ternatin). The enzymes catalyzing the formation of dihydromyrecetin are cytochrome P450 dependent monooxygenases that either introduce two hydroxyl groups to dihydrokaempferol (flavonoid 3',5'-hydroxylases)(e.g. [PMID 10476065]) or form that compound using the successive interconnection of flavonoid 3'-hydroxylase (e.g. [PMID 10504566]) and flavonoid 3',5'-hydroxylase (e.g. [PMID 10567704]) via dihydroquercetin. The 2-oxoglutarate dependent flavonol synthase catalyzing the formation of flavonols from dihydroflavonols (EC 1.14.11.23) have been found in several plants [PMID 16556978] [PMID 12620339] [PMID 12782296] however the specific conversion of dihyromyricetin to myricetin remains to be corroborated. The final step in the pathway, the 3'- and 5'-O-methylation forming laricitrin and syringetin, respectively is carried out by a unique O-methyltransferase (CrOMT2) that catalyzes two consecutive methylation steps on the same substrate. It was demonstrated that dihydromyricetin was also a suitable substrate for this enzyme. The methylation pattern corresponds to the glycosides and anthocyanins found in Catharanthus roseus which supports the involvement of CrOMT2 in their biosynthesis [PMID 12482447].
